Pathway: Monobactam biosynthesis - Pectobacterium araliae
KEGG pathway parl00261
Organism: Pectobacterium araliae (Prokaryotes > Bacteria > Enterobacteria > Pectobacterium)
The steps and any description are KEGG's general ones. This genome's genes are matched to them by orthology.
Only part of this genome's gene assignments is listed here.
Class: Metabolism > Biosynthesis of other secondary metabolites

Monobactams are beta-lactam antibiotics containing a monocyclic beta-lactam nucleus, which is structurally different from penicillin and cephalosporin core structures with another fused ring. This diagram shows biosynthesis of nocardicin A, a naturally occurring monobactam, via the pentapeptide formed by condensation of L-4-hydroxyphenylglycine (L-pHPG), L-arginine and L-serine. Other naturally occurring monobactams are also shown but the biosynthetic pathway is not yet fully characterized. Sulfazecin and other 3-aminomonobactamic acid derivatives are derived from serine or threonine, and tabtoxinine-beta-lactam is a phytotoxin. Aztreonam, a synthetic monobactam originally isolated as SQ 26,180 from Chromobacterium violaceum, is the first clinically used monobactam.

## Reactions
- L-4-Hydroxyphenylglycine + L-Arginine + L-Serine => Nocardicin G. 5 ATP + 3 L-4-Hydroxyphenylglycine + L-Arginine + L-Serine + H2O <=> 5 AMP + 5 Diphosphate + Nocardicin G + L-4-Hydroxyphenylglycyl-L-arginine (R10880). Catalysed by MbtH protein: mbtH (PEC302110_29320).
- L-Aspartate => 4-Phospho-L-aspartate. ATP + L-Aspartate <=> ADP + 4-Phospho-L-aspartate (R00480, EC 2.7.2.4). Catalysed by aspartate kinase: lysC (PEC302110_04040); bifunctional aspartokinase / homoserine dehydrogenase 1: thrA (PEC302110_05320).
- Sulfate => Adenylyl sulfate. ATP + Sulfate <=> Diphosphate + Adenylyl sulfate (R00529, EC 2.7.7.4). Catalysed by sulfate adenylyltransferase subunit 1: cysN (PEC302110_31210); sulfate adenylyltransferase subunit 2: cysD (PEC302110_31220).
- (2S,4S)-4-Hydroxy-2,3,4,5-tetrahydrodipicolinate => 2,3,4,5-Tetrahydrodipicolinate. 2,3,4,5-Tetrahydrodipicolinate + NAD+ + H2O <=> (2S,4S)-4-Hydroxy-2,3,4,5-tetrahydrodipicolinate + NADH + H+ (R04198, EC 1.17.1.8). Catalysed by 4-hydroxy-tetrahydrodipicolinate reductase: dapB (PEC302110_05510).
- (2S,4S)-4-Hydroxy-2,3,4,5-tetrahydrodipicolinate => 2,3,4,5-Tetrahydrodipicolinate. 2,3,4,5-Tetrahydrodipicolinate + NADP+ + H2O <=> (2S,4S)-4-Hydroxy-2,3,4,5-tetrahydrodipicolinate + NADPH + H+ (R04199, EC 1.17.1.8). Catalysed by 4-hydroxy-tetrahydrodipicolinate reductase: dapB.

## Other genes on the map
- asd_1 (PEC302110_02190): aspartate-semialdehyde dehydrogenase [K00133; EC 1.2.1.11]
